# Rheumatoid arthritis - Bos javanicus (banteng)
KEGG pathway bjv05323
Organism: Bos javanicus (banteng) (Eukaryotes > Animals > Mammals > Artiodactyla)
Projected from a reference pathway through KEGG orthologs, so not all of it need apply to this organism.
Only part of this genome's gene assignments is listed here.
Class: Human Diseases > Immune disease

[Interactions and regulation (reference wiring, genes placed by orthology)]
  CD86 activates CD28 and CTLA4.
  ANGPT1 binds TEK.
  ITGAL/ITGB2 binds 133250646 [ICAM1].
  TLR2 indirectly activates JUN/FOS.
  TNFSF11 activates TNFRSF11A.

[Genes]
  CTSL (133252996): cathepsin L [K01365; EC 3.4.22.15]
  CTSK (133241765): cathepsin K [K01371; EC 3.4.22.38]
  MMP1 (133261631): matrix metalloproteinase-1 (interstitial collagenase) [K01388; EC 3.4.24.7]
  133261632: matrix metalloproteinase-1 (interstitial collagenase) [K01388; EC 3.4.24.7]
  133261630: matrix metalloproteinase-3 (stromelysin 1, progelatinase) [K01394; EC 3.4.24.17]
  133259226: V-type H+-transporting ATPase subunit H [K02144]
  ATP6V1H (133260421): V-type H+-transporting ATPase subunit H [K02144]
  ATP6V0D1 (133230321): V-type H+-transporting ATPase subunit d [K02146]
  ATP6V0D2 (133260759): V-type H+-transporting ATPase subunit d [K02146]
  ATP6V1B2 (133252854): V-type H+-transporting ATPase subunit B [K02147]
  ATP6V1B1 (133256845): V-type H+-transporting ATPase subunit B [K02147]
  ATP6V1C2 (133257447): V-type H+-transporting ATPase subunit C [K02148]
  ATP6V1C1 (133260650): V-type H+-transporting ATPase subunit C [K02148]
  ATP6V1D (133254855): V-type H+-transporting ATPase subunit D [K02149]
  ATP6V1E1 (133248348): V-type H+-transporting ATPase subunit E [K02150]
  ATP6V1E2 (133256967): V-type H+-transporting ATPase subunit E [K02150]
  ATP6V1F (133246398): V-type H+-transporting ATPase subunit F [K02151]
  ATP6V1G2 (133236912): V-type H+-transporting ATPase subunit G [K02152]
  ATP6V1G1 (133253202): V-type H+-transporting ATPase subunit G [K02152]
  ATP6V0E1 (133233430): V-type H+-transporting ATPase subunit e [K02153]
  ATP6V0E2 (133246627): V-type H+-transporting ATPase subunit e [K02153]
  ATP6V0A2 (133228755): V-type H+-transporting ATPase subunit a [K02154]
  ATP6V0A1 (133232455): V-type H+-transporting ATPase subunit a [K02154]
  TCIRG1 (133241553): V-type H+-transporting ATPase subunit a [K02154]
  ATP6V0A4 (133246475): V-type H+-transporting ATPase subunit a [K02154]
  TNF (133236889): tumor necrosis factor superfamily, member 2 [K03156]
  ATP6V0B (133244691): V-type H+-transporting ATPase 21kDa proteolipid subunit [K03661]
  FOS (133254987): proto-oncogene protein c-fos [K04379]
  JUN (133244514): transcription factor AP-1 [K04448]
  IL1B (133257086): interleukin 1 beta [K04519]
  IFNG (133247575): interferon gamma [K04687]
  FLT1 (133258368): FMS-like tyrosine kinase 1 [K05096; EC 2.7.10.1]
  TEK (133252472): endothelial-specific receptor tyrosine kinase [K05121; EC 2.7.10.1]
  TNFRSF11A (133237822): tumor necrosis factor receptor superfamily member 11A [K05147]
  IL6 (133245937): interleukin 6 [K05405]
  CD86 (133240051): CD86 antigen [K05413]
  IL11 (133231068): interleukin 11 [K05417]
  CSF2 (133251986): granulocyte-macrophage colony-stimulating factor [K05427]
  CSF1 (133244141): macrophage colony-stimulating factor 1 [K05453]
  ANGPT1 (133260629): angiopoietin 1 [K05465]
  TNFSF11 (133258178): tumor necrosis factor ligand superfamily member 11 [K05473]
  TNFSF13 (133231400): tumor necrosis factor ligand superfamily member 13 [K05475]
  TNFSF13B (133258601): tumor necrosis factor ligand superfamily member 13B [K05476]
  IL18 (133261741): interleukin 18 [K05482]
  IL17A (133236402): interleukin 17A [K05489]
  133249694: C-X-C motif chemokine 5/6 [K05506]
  ITGAL (133238491): integrin alpha L [K05718]
  ITGB2 (133251210): integrin beta 2 [K06464]
  CD28 (133227568): CD28 antigen [K06470]
  133250646: intercellular adhesion molecule 1 [K06490]
  CTLA4 (133227584): cytotoxic T-lymphocyte-associated protein 4 [K06538]
  CXCL8 (133249692): interleukin 8 [K10030]
  CXCL12 (133240612): C-X-C motif chemokine 12 [K10031]
  TLR2 (133228496): toll-like receptor 2 [K10159]
  CCL5 (133231783): C-C motif chemokine 5 [K12499]
  TGFB2 (133227587): transforming growth factor beta-2 [K13376]
  TGFB3 (133254999): transforming growth factor beta-3 [K13377]
  ACP5 (133250721): tartrate-resistant acid phosphatase type 5 [K14379; EC 3.1.3.2]
  133231811: C-C motif chemokine 2 [K14624]
